Carbohydrate-active enzymes of one genome, by CAZy family (locus or protein name [GenBank protein]).
Glycoside Hydrolases (GH) in 1 proteins; GlycosylTransferases (GT) in 2 proteins

GHnc (1): SEA_JOEYJR_14 [AXQ61148.1]
GTnc (2): SEA_JOEYJR_106 [AXQ61240.1]; SEA_JOEYJR_104 [AXQ61238.1]

The entry described above is Mycobacterium phage JoeyJr.